AGORA2 Streptococcus peroris ATCC 700780: Aminosugar metabolism
Organism: Streptococcus peroris ATCC 700780
14 reactions and 13 genes.

1. N-Acetylneuraminate lyase, EC 4.1.3.3
   N-acetylneuraminate => N-acetyl-D-mannosamine + Pyruvate  (cytosol)
   Genes: g.3605.peg.1272 or g.3605.peg.1272
   Rhea 23299; KEGG R01811; MetaNetX MNXR95296

2. N-Acetyl-D-Mannosamine Kinase, EC 2.7.1.60
   N-acetyl-D-mannosamine + ATP => N-acetyl-D-mannosamine 6-phosphate(2-) + ADP + H+  (cytosol)
   Genes: g.3605.peg.1147
   Rhea 25256; KEGG R02705; MetaNetX MNXR95805

3. N-acetylmannosamine 6-phosphate epimerase, EC 5.1.3.9
   N-acetyl-D-mannosamine 6-phosphate(2-) <=> N-acetyl-D-glucosamine 6-phosphate(2-)  (cytosol)
   Genes: g.3605.peg.1112
   MetaNetX MNXR81674

4. Phosphoacetylglucosamine Mutase, EC 5.4.2.3
   N-acetyl-D-glucosamine 6-phosphate(2-) <=> N-Acetyl-D-glucosamine 1-phosphate  (cytosol)
   Genes: g.3605.peg.430
   MetaNetX MNXR95250

5. UDP-N-Acetylglucosamine Diphosphorylase, EC 2.7.7.23
   N-Acetyl-D-glucosamine 1-phosphate + H+ + UTP => Diphosphate + UDP-N-acetyl-alpha-D-glucosamine(2-)  (cytosol)
   Genes: 888746.3.1542_5_4.peg
   MetaNetX MNXR105033

6. UDP-N-acetylglucosamine 2-epimerase, EC 5.1.3.14
   UDP-N-acetyl-alpha-D-glucosamine(2-) <=> UDP-N-acetyl-D-mannosamine  (cytosol)
   MetaNetX MNXR55976

7. beta-1,4-N-acetylmannosaminyltransferase, EC 2.4.1.187
   UDP-N-acetyl-D-mannosamine + Undecaprenyl diphospho N-acetyl-glucosamine <=> N-Acetyl-beta-D-mannosaminyl-1,4-N-acetyl-D- glucosaminyldiphosphoundecaprenol + H+ + UDP  (cytosol)
   MetaNetX MNXR71097

8. UDP-N-Acetylglucosamine 4-Epimerase, EC 5.1.3.7
   UDP-N-acetyl-alpha-D-glucosamine(2-) <=> UDP-N-acetyl-D-galactosamine(2-)  (cytosol)
   Genes: g.3605.peg.587
   MetaNetX MNXR55978

9. UDP-N-acetylglucosamine 1-carboxyvinyltransferase (EC 2.5.1.7)
   Phosphoenolpyruvate + UDP-N-acetyl-alpha-D-glucosamine(2-) <=> phosphate + UDP-N-acetyl-3-O-(1-carboxyvinyl)-D-glucosamine  (cytosol)
   Genes: g.3605.peg.1275 or g.3605.peg.176
   MetaNetX MNXR55980

10. N-Acetylglucosamine-6-Phosphate Deacetylase, EC 3.5.1.25
   N-acetyl-D-glucosamine 6-phosphate(2-) + H2O => Acetate + D-Glucosamine 6-phosphate  (cytosol)
   Genes: g.3605.peg.1532
   Rhea 22939; KEGG R02059; MetaNetX MNXR95528

11. Glucosamine-6-Phosphate Deaminase, EC 3.5.99.6
   D-Glucosamine 6-phosphate + H2O => D-Fructose 6-phosphate + Ammonium  (cytosol)
   Genes: g.3605.peg.136
   Rhea 12175; KEGG R00765; MetaNetX MNXR99905

12. Glutamine-Fructose-6-Phosphate Transaminase, EC 2.6.1.16
   D-Fructose 6-phosphate + L-glutamine => D-Glucosamine 6-phosphate + L-glutamate  (cytosol)
   Genes: 888746.3.781.peg
   MetaNetX MNXR100107

13. CMP Sialic Acid Synthase, EC 2.7.7.43
   N-acetylneuraminate + CTP => CMP-N-acetyl-beta-neuraminate(2-) + Diphosphate  (cytosol)
   Genes: g.3605.peg.236
   MetaNetX MNXR68555

14. UDPgalactopyranose mutase, EC 5.4.99.9
   UDP-D-galactose(2-) => UDP-D-galacto-1,4-furanose  (cytosol)
   Genes: g.3605.peg.1087
   MetaNetX MNXR55999